Pathway: Pyruvate metabolism - Anaerocolumna cellulosilytica
KEGG pathway acel00620
Organism: Anaerocolumna cellulosilytica (Prokaryotes > Bacteria > Clostridia > Anaerocolumna)
Derived from the reference map by orthology, which does not show that the pathway is active here.
Class: Metabolism > Carbohydrate metabolism

[Phosphate acetyltransferase-acetate kinase pathway, acetyl-CoA => acetate (module M00579, complete in this genome)]
1. Acetyl-CoA <=> Acetyl phosphate. Acetyl-CoA + Orthophosphate <=> CoA + Acetyl phosphate (R00230, EC 2.3.1.8). Catalysed by phosphate acetyltransferase: pta (acsn021_30230); putative phosphotransacetylase: pduL_1 (acsn021_21760), pduL_2 (acsn021_25430).
2. Acetyl phosphate <=> Acetate. ATP + Acetate <=> ADP + Acetyl phosphate (R00315, EC 2.7.2.1). Catalysed by acetate kinase: acsn021_30220.

[Further reactions]
Pyruvate <=> Acetyl-CoA. 2 Reduced ferredoxin + Acetyl-CoA + CO2 + 2 H+ <=> 2 Oxidized ferredoxin + Pyruvate + CoA (R01196, EC 1.2.7.1, 1.2.7.11). Catalysed by 2-oxoglutarate/2-oxoacid ferredoxin oxidoreductase subunit alpha: acsn021_31530; 2-oxoglutarate/2-oxoacid ferredoxin oxidoreductase subunit beta: acsn021_31520; pyruvate-ferredoxin/flavodoxin oxidoreductase: pfo (acsn021_31290), nifJ2 (acsn021_39460).
Pyruvate <=> Acetyl-CoA. Pyruvate + CoA + Oxidized flavodoxin <=> Acetyl-CoA + CO2 + Reduced flavodoxin (R10866, EC 1.2.8.1). Catalysed by pyruvate-ferredoxin/flavodoxin oxidoreductase: pfo, nifJ2.
Pyruvate <=> Phosphoenolpyruvate. ATP + Pyruvate + Orthophosphate <=> AMP + Phosphoenolpyruvate + Diphosphate (R00206, EC 2.7.9.1). Catalysed by pyruvate, orthophosphate dikinase: ppdK (acsn021_07260).
Phosphoenolpyruvate => Pyruvate. ATP + Pyruvate <=> ADP + Phosphoenolpyruvate (R00200, EC 2.7.1.40). Catalysed by pyruvate kinase: pyk (acsn021_23200).
Acetyl-CoA + Formate <=> Pyruvate. Acetyl-CoA + Formate <=> CoA + Pyruvate (R00212, EC 2.3.1.54). Catalysed by formate C-acetyltransferase: acsn021_32230.
Acetyl-CoA => Acetoacetyl-CoA. 2 Acetyl-CoA <=> CoA + Acetoacetyl-CoA (R00238, EC 2.3.1.9). Catalysed by acetyl-CoA C-acetyltransferase: atoB (acsn021_01210).
Acetyl-CoA => (R)-2-Hydroxybutane-1,2,4-tricarboxylate. Acetyl-CoA + H2O + 2-Oxoglutarate <=> (R)-2-Hydroxybutane-1,2,4-tricarboxylate + CoA (R00271, EC 2.3.3.14). Catalysed by homocitrate synthase NifV: nifV_1 (acsn021_23530), nifV_2 (acsn021_23540).
(S)-Malate <=> Pyruvate. (S)-Malate + NAD+ <=> Pyruvate + CO2 + NADH + H+ (R00214, EC 1.1.1.38). Catalysed by malate dehydrogenase (oxaloacetate-decarboxylating): acsn021_40460.
Acetyl-CoA => Malonyl-CoA. ATP + Acetyl-CoA + HCO3- <=> ADP + Orthophosphate + Malonyl-CoA (R00742, EC 6.4.1.2). Catalysed by acetyl-CoA carboxylase, biotin carboxylase subunit: accC (acsn021_36800); acetyl-CoA carboxylase carboxyl transferase subunit alpha: accA (acsn021_36780); acetyl-CoA carboxylase biotin carboxyl carrier protein: accB (acsn021_36820).
Acetyl-CoA => alpha-Isopropylmalate. alpha-Isopropylmalate + CoA <=> Acetyl-CoA + 3-Methyl-2-oxobutanoic acid + H2O (R01213, EC 2.3.3.13). Catalysed by 2-isopropylmalate synthase: acsn021_37080.
(R)-Lactate <=> Pyruvate. (R)-Lactate + NAD+ <=> Pyruvate + NADH + H+ (R00704, EC 1.1.1.28). Catalysed by D-lactate dehydrogenase: acsn021_36650.
Phosphoenolpyruvate => Pyruvate. Nucleoside triphosphate + Pyruvate <=> NDP + Phosphoenolpyruvate (R02320, EC 2.7.1.40). Catalysed by pyruvate kinase: pyk.
Oxaloacetate => Pyruvate. Oxaloacetate + 2 Sodium cation <=> Pyruvate + CO2 + 2 Sodium cation (R12212, EC 7.2.4.2). Catalysed by oxaloacetate decarboxylase (Na+ extruding) subunit alpha: acsn021_26670; carboxybiotin decarboxylase: acsn021_26680, acsn021_39950.
(S)-Malate <=> Fumarate. (S)-Malate <=> Fumarate + H2O (R01082, EC 4.2.1.2). Catalysed by fumarate hydratase subunit alpha: fumA (acsn021_00070); fumarate hydratase subunit beta: fumA' (acsn021_00080).
(S)-Lactate <=> Pyruvate. (S)-Lactate + NAD+ <=> Pyruvate + NADH + H+ (R00703, EC 1.1.1.27). Catalysed by L-lactate dehydrogenase: ldh3 (acsn021_34200).
Acetaldehyde <=> Acetyl-CoA. Acetaldehyde + CoA + NAD+ <=> Acetyl-CoA + NADH + H+ (R00228, EC 1.2.1.10). Catalysed by acetaldehyde dehydrogenase (acetylating): acsn021_25460; acetaldehyde dehydrogenase / alcohol dehydrogenase: acsn021_45140.
Acetaldehyde <=> Acetate. Acetaldehyde + NAD+ + H2O <=> Acetate + NADH + H+ (R00710, EC 1.2.1.3). Catalysed by aldehyde dehydrogenase (NAD+): acsn021_37840.
Ethanol <=> Acetaldehyde. Ethanol + NAD+ <=> Acetaldehyde + NADH + H+ (R00754, EC 1.1.1.1). Catalysed by acetaldehyde dehydrogenase / alcohol dehydrogenase: acsn021_45140.
(R)-S-Lactoylglutathione => (R)-Lactate. (R)-S-Lactoylglutathione + H2O <=> Glutathione + (R)-Lactate (R01736, EC 3.1.2.6). Catalysed by hydroxyacylglutathione hydrolase: acsn021_10550.
(R)-S-Lactoylglutathione <=> Methylglyoxal. (R)-S-Lactoylglutathione <=> Glutathione + Methylglyoxal (R02530, EC 4.4.1.5). Catalysed by lactoylglutathione lyase: acsn021_10760, acsn021_34240.

[Modules complete in this genome]
Phosphate acetyltransferase-acetate kinase pathway, acetyl-CoA => acetate (M00579)
Pyruvate oxidation, pyruvate => acetyl-CoA (M00307)
